# DNA replication - Juglans regia (English walnut)
KEGG pathway jre03030
Organism: Juglans regia (English walnut) (Eukaryotes > Plants > Eudicots > Walnut family)
The steps and any description are KEGG's general ones. This genome's genes are matched to them by orthology.
Class: Genetic Information Processing > Replication and repair

Genes
109005592: single-stranded DNA-binding protein, mitochondrial [K03111]
108983896: DNA polymerase I B, chloroplastic/mitochondrial-like [K02335; EC 2.7.7.7]
108993564: DNA polymerase I A, chloroplastic/mitochondrial-like isoform X1 [K02335; EC 2.7.7.7]
108994160: replication protein
109004017: replication protein
109008783: replication protein
108991783: proliferating cell nuclear antigen-like [K04802]
109003774: proliferating cell nuclear antigen-like [K04802]
109007405: proliferating cell nuclear antigen [K04802]
108989514: DNA replication ATP-dependent helicase/nuclease JHS1 [K10742; EC 5.6.2.3, 3.1.-.-]
109008307: flap endonuclease 1 isoform X1 [K04799; EC 3.1.-.-]
108989700: DNA ligase 1 [K10747; EC 6.5.1.1, 6.5.1.6, 6.5.1.7]
109009092: DNA polymerase alpha catalytic subunit [K02320; EC 2.7.7.7]
109019513: DNA polymerase alpha subunit [K02321]
108987131: DNA primase small subunit [K02684; EC 2.7.7.102]
108983727: probable DNA primase large subunit [K02685]
108996361: DNA polymerase delta catalytic subunit isoform X1 [K02327; EC 2.7.7.7]
109020747: DNA polymerase delta small subunit-like [K02328]
109004847: nucleolar and coiled-body phosphoprotein 1 [K03504]
108996617: DNA polymerase delta subunit 4 [K03505]
109008755: DNA polymerase epsilon catalytic subunit A-like [K02324; EC 2.7.7.7]
109012089: DNA polymerase epsilon subunit [K02325; EC 2.7.7.7]
108983738: DNA polymerase epsilon subunit 3 [K02326; EC 2.7.7.7]
109006699: DNA replication licensing factor MCM2 isoform X1 [K02540; EC 5.6.2.3]
108990186: DNA replication licensing factor MCM3 [K02541; EC 5.6.2.3]
109005731: DNA replication licensing factor MCM4 [K02212; EC 5.6.2.3]
109019482: DNA replication licensing factor MCM5 [K02209; EC 5.6.2.3]
108993888: DNA replication licensing factor MCM6 [K02542; EC 5.6.2.3]
109009939: DNA replication licensing factor MCM7 [K02210; EC 5.6.2.3]
108998915: replication protein
109013050: replication protein
118349250: replication protein
108985695: replication protein
109007378: replication protein
108995412: replication factor
